Organism: Mus musculus (translated from human by orthology)
Evidence: text mining, prediction, high-throughput screens or automatic expansion of pathway diagrams; not curated as such by hand

Text-mined or predicted regulation:
1. Transcription factors without a cited paper, each regulates transcription of [this gene product]: Ctcf, Foxa1, Tfap2c [PAZAR, DoRothEA confidence D]

Target: Bex6
Identifier: Q3TZW7
Protein name: Protein BEX6